A KEGG organism pathway
Organism: Flavobacterium cyclinae (Prokaryotes > Bacteria > Bacteroidota > Flavobacterium)
Derived from the reference map by orthology, which does not show that the pathway is active here.

Interactions and regulation (reference wiring, genes placed by orthology):
- beta-Lactam antibiotics inhibits LOS86_00605 [mrcA], LOS86_12370 [mrdA], LOS86_02680 [ftsI] and the complex of LOS86_06055 [acrB] + LOS86_02125 [tolC].
- beta-Lactam antibiotics activates LOS86_09090 [blaR1].
- LOS86_09090 [blaR1] inhibits LOS86_09085 [blaI].

Genes:
- LOS86_09090: M56 family metallopeptidase [K02172]
- LOS86_09085: BlaI/MecI/CopY family transcriptional regulator [K02171]
- LOS86_06055: efflux RND transporter permease subunit [K18138]
- LOS86_02125: TolC family protein [K12340]
- LOS86_00605: transglycosylase domain-containing protein [K05366; EC 2.4.99.28, 3.4.16.4]
- LOS86_12370: penicillin-binding protein 2 [K05515; EC 3.4.16.4]
- LOS86_02680: transpeptidase family protein [K03587; EC 3.4.16.4]

Name of this pathway: beta-Lactam resistance - Flavobacterium cyclinae
KEGG pathway fcc01501
Class: Human Diseases > Drug resistance: antimicrobial
